L-phenylalanine degradation in Bordetella genomosp. 13

Class: Amino-acid degradation. Proteins placed by automatic annotation (unreviewed entries).

Sub-pathway: acetoacetate and fumarate from L-phenylalanine
Step 4 of 6: homogentisate 1,2-dioxygenase (EC 1.13.11.5). Genes: hmgA (CAL15_04415, A0A1W6Z8W1)
  homogentisate + O2 = 4-maleylacetoacetate + H(+) [RHEA:15449]

Not placed at a step:
Other members. Genes: CAL15_04410 (A0A1W6Z8L1)
